Organism: Macellibacteroides fermentans. Proteins placed by automatic annotation (unreviewed entries).

Sub-pathway: isocitrate from oxaloacetate
Step 1 of 2: citrate synthase (unknown stereospecificity) (EC 2.3.3.16); citrate (Si)-synthase (EC 2.3.3.1). Genes: SAMN05660349_01697 (A0A1T5C5H3), F5613_000140 (A0A8E2D3X5)
  oxaloacetate + acetyl-CoA + H2O = citrate + CoA + H(+) [RHEA:16845]
Step 2 of 2: aconitate hydratase (EC 4.2.1.3). Genes: SAMN05660349_01695 (A0A1T5C4S8), F5613_000142 (A0A8E2D2K3)
  citrate = D-threo-isocitrate [RHEA:10336]

Sub-pathway: succinate from succinyl-CoA (ligase route)
Step 1 of 1: succinate--CoA ligase (ADP-forming) (EC 6.2.1.5); succinate--CoA ligase (GDP-forming) (EC 6.2.1.4). Genes: sucD (SAMN05660349_01328, A0A1T5BJC6), sucC (SAMN05660349_01329, A0A1T5BJQ3), sucD (F5613_000799, A0A8E1ZUN4), sucC (F5613_000798, A0A8E2A0U3)
  succinate + ATP + CoA = succinyl-CoA + ADP + phosphate [RHEA:17661]
  GTP + succinate + CoA = succinyl-CoA + GDP + phosphate [RHEA:22120]

Pathway: tricarboxylic acid cycle (carbohydrate metabolism) in Macellibacteroides fermentans.
